# Virion - Ebolavirus, Lyssavirus and Morbillivirus - Hippoglossus hippoglossus (Atlantic halibut)
KEGG pathway hhip03265
Organism: Hippoglossus hippoglossus (Atlantic halibut) (Eukaryotes > Animals > Fishes > other Teleostei)
Derived from the reference map by orthology, which does not show that the pathway is active here.
Class: Genetic Information Processing > Information processing in viruses

## Genes
  ngfrb (117752932): nerve growth factor receptor b [K02583]
  ngfra (117766501): tumor necrosis factor receptor superfamily member 16 [K02583]
  nradd (117777206): tumor necrosis factor receptor superfamily member 16 isoform X1 [K02583]
  117754790: acetylcholine receptor subunit alpha-like [K04803]
  chrna1 (117775813): acetylcholine receptor subunit alpha [K04803]
  ncam1b (117773458): neural cell adhesion molecule 1b isoform X1 [K06491]
  ncam1a (117774607): neural cell adhesion molecule 1a isoform X1 [K06491]
  117776771: neural cell adhesion molecule 2-like isoform X1 [K06491]
  117777515: neural cell adhesion molecule 1-like isoform X1 [K06491]
  117777516: neural cell adhesion molecule 1-like isoform X1 [K06491]
  nectin4b (117778841): poliovirus receptor-related 4 [K06593]
  nectin4a (117779269): poliovirus receptor-related 4 [K06593]
  npc1 (117777711): NPC intracellular cholesterol transporter 1 [K12385]
